A KEGG organism pathway
Organism: Sphingomonas lacunae (Prokaryotes > Bacteria > Alphaproteobacteria > Sphingomonas)
Genes are placed on KEGG's reference pathway by orthology. The organism may not use every step.

[Genes]
  mfd (GV829_11735): transcription-repair coupling factor [K03723; EC 5.6.2.4]
  uvrA (GV829_13715): excinuclease ABC subunit UvrA [K03701]
  uvrB (GV829_05400): excinuclease ABC subunit UvrB [K03702]
  uvrC (GV829_10725): excinuclease ABC subunit UvrC [K03703]
  GV829_11955: UvrD-helicase domain-containing protein [K03657; EC 5.6.2.4]
  polA (GV829_06315): DNA polymerase I [K02335; EC 2.7.7.7]
  ligA (GV829_13975): NAD-dependent DNA ligase LigA [K01972; EC 6.5.1.2]

The pathway described above: Nucleotide excision repair - Sphingomonas lacunae
KEGG pathway slan03420
Class: Genetic Information Processing > Replication and repair
